L-histidine biosynthesis in Nocardia arthritidis

Class: Amino-acid biosynthesis. Proteins placed by automatic annotation (unreviewed entries).

Sub-pathway: L-histidine from 5-phospho-alpha-D-ribose 1-diphosphate
Step 1 of 9: ATP phosphoribosyltransferase (EC 2.4.2.17). Genes: hisG (F5544_26740, A0A6G9YJ17)
  1-(5-phospho-beta-D-ribosyl)-ATP + diphosphate = 5-phospho-alpha-D-ribose 1-diphosphate + ATP [RHEA:18473]
Step 2 of 9: phosphoribosyl-ATP diphosphatase (EC 3.6.1.31). Genes: hisE (F5544_26745, A0A6G9YJT8)
  1-(5-phospho-beta-D-ribosyl)-ATP + H2O = 1-(5-phospho-beta-D-ribosyl)-5'-AMP + diphosphate + H(+) [RHEA:22828]
Step 3 of 9: phosphoribosyl-AMP cyclohydrolase (EC 3.5.4.19); phosphoribosyl-ATP diphosphatase (EC 3.6.1.31). Genes: hisI (F5544_15900, A0A6G9YCW6)
  1-(5-phospho-beta-D-ribosyl)-5'-AMP + H2O = 1-(5-phospho-beta-D-ribosyl)-5-[(5-phospho-beta-D-ribosylamino)methylideneamino]imidazole-4-carboxamide [RHEA:20049]
  1-(5-phospho-beta-D-ribosyl)-ATP + H2O = 1-(5-phospho-beta-D-ribosyl)-5'-AMP + diphosphate + H(+) [RHEA:22828]
Step 4 of 9: 1-(5-phosphoribosyl)-5-[(5-phosphoribosylamino)methylideneamino]imidazole-4-carboxamide isomerase (EC 5.3.1.16). Genes: priA (F5544_15880, A0A6G9YDA8)
  1-(5-phospho-beta-D-ribosyl)-5-[(5-phospho-beta-D-ribosylamino)methylideneamino]imidazole-4-carboxamide = 5-[(5-phospho-1-deoxy-D-ribulos-1-ylimino)methylamino]-1-(5-phospho-beta-D-ribosyl)imidazole-4-carboxamide [RHEA:15469]
Step 5 of 9: imidazole glycerol-phosphate synthase (EC 4.3.2.10). Genes: hisF (F5544_15890, A0A6G9YCV0)
  5-[(5-phospho-1-deoxy-D-ribulos-1-ylimino)methylamino]-1-(5-phospho-beta-D-ribosyl)imidazole-4-carboxamide + L-glutamine = D-erythro-1-(imidazol-4-yl)glycerol 3-phosphate + 5-amino-1-(5-phospho-beta-D-ribosyl)imidazole-4-carboxamide + L-glutamate + H(+) [RHEA:24793]
Step 5 of 9: imidazole glycerol-phosphate synthase (EC 4.3.2.10); glutaminase (EC 3.5.1.2). Genes: hisH (F5544_15870, A0A6G9YCP8)
  5-[(5-phospho-1-deoxy-D-ribulos-1-ylimino)methylamino]-1-(5-phospho-beta-D-ribosyl)imidazole-4-carboxamide + L-glutamine = D-erythro-1-(imidazol-4-yl)glycerol 3-phosphate + 5-amino-1-(5-phospho-beta-D-ribosyl)imidazole-4-carboxamide + L-glutamate + H(+) [RHEA:24793]
  L-glutamine + H2O = L-glutamate + NH4(+) [RHEA:15889]
Step 6 of 9: imidazoleglycerol-phosphate dehydratase (EC 4.2.1.19). Genes: hisB (F5544_15865, A0A6G9YD07)
  D-erythro-1-(imidazol-4-yl)glycerol 3-phosphate = 3-(imidazol-4-yl)-2-oxopropyl phosphate + H2O [RHEA:11040]
Step 7 of 9: histidinol-phosphate transaminase (EC 2.6.1.9). Genes: hisC (F5544_15860, A0A6G9YDG7)
  L-histidinol phosphate + 2-oxoglutarate = 3-(imidazol-4-yl)-2-oxopropyl phosphate + L-glutamate [RHEA:23744]
Step 8 of 9: histidinol-phosphatase (EC 3.1.3.15). Genes: hisN (F5544_36140, A0A6G9YPP7)
  L-histidinol phosphate + H2O = L-histidinol + phosphate [RHEA:14465]
Step 9 of 9: histidinol dehydrogenase (EC 1.1.1.23). Genes: hisD (F5544_15855, A0A6G9YCX5)
  L-histidinol + 2 NAD(+) + H2O = L-histidine + 2 NADH + 3 H(+) [RHEA:20641]
